Organism: Allobosea psychrotolerans. Proteins placed by automatic annotation (unreviewed entries).

Member: molybdopterin synthase (EC 2.8.1.12). Genes: CYD53_101228 (A0A2S4MQZ2)
  2 [molybdopterin-synthase sulfur-carrier protein]-C-terminal-Gly-aminoethanethioate + cyclic pyranopterin phosphate + H2O = molybdopterin + 2 [molybdopterin-synthase sulfur-carrier protein]-C-terminal Gly-Gly + 2 H(+) [RHEA:26333]
Member: molybdopterin adenylyltransferase (EC 2.7.7.75). Genes: CYD53_101440 (A0A2S4MRK5)
  molybdopterin + ATP + H(+) = adenylyl-molybdopterin + diphosphate [RHEA:31331]
Member: molybdopterin molybdotransferase (EC 2.10.1.1). Genes: CYD53_11178 (A0A2S4M4L4), CYD53_102239 (A0A2S4MKS9)
  adenylyl-molybdopterin + molybdate = Mo-molybdopterin + AMP + H(+) [RHEA:35047]
Member: cyclic pyranopterin monophosphate synthase (EC 4.6.1.17). Genes: moaC (CYD53_102238, A0A2S4MKS3)
  (8S)-3',8-cyclo-7,8-dihydroguanosine 5'-triphosphate = cyclic pyranopterin phosphate + diphosphate [RHEA:49580]
Other members. Genes: CYD53_1405 (A0A2S4LRT8)

Pathway: molybdopterin biosynthesis (cofactor biosynthesis) in Allobosea psychrotolerans.
